Glycerophospholipid metabolism in Pedobacter psychroterrae

Class: Membrane lipid metabolism. Proteins placed by automatic annotation (unreviewed entries).

Member: glycerol-3-phosphate dehydrogenase [NAD(P)(+)] (EC 1.1.1.94); glycerol-3-phosphate dehydrogenase (NAD(+)) (EC 1.1.1.8). Genes: gpsA (EZ437_07005, A0A4R0NVT5)
  sn-glycerol 3-phosphate + NAD(+) = dihydroxyacetone phosphate + NADH + H(+) [RHEA:11092]
  sn-glycerol 3-phosphate + NADP(+) = dihydroxyacetone phosphate + NADPH + H(+) [RHEA:11096]
